Integrated stress response (ISR) signaling pathway - Lentilactobacillus laojiaonis
KEGG pathway llao04156
Organism: Lentilactobacillus laojiaonis (Prokaryotes > Bacteria > Bacilli > Lentilactobacillus)
Projected from a reference pathway through KEGG orthologs, so not all of it need apply to this organism.
Only part of this genome's gene assignments is listed here.
Class: Cellular Processes > Cell growth and death

Genes
- dnaK (LHL71_03615): molecular chaperone DnaK [K04043]
- groL (LHL71_04660): chaperonin GroEL [K04077; EC 5.6.1.7]
